Pathway: Glycine, serine and threonine metabolism - Anaeromicropila herbilytica
KEGG pathway ahb00260
Organism: Anaeromicropila herbilytica (Prokaryotes > Bacteria > Clostridia > Anaeromicropila)
Projected from a reference pathway through KEGG orthologs, so not all of it need apply to this organism.
Class: Metabolism > Amino acid metabolism

Threonine biosynthesis, aspartate => homoserine => threonine (module M00018, partly present)
1. L-Aspartate => 4-Phospho-L-aspartate. ATP + L-Aspartate <=> ADP + 4-Phospho-L-aspartate (R00480, EC 2.7.2.4). Catalysed by aspartate kinase: lysC (bsdtb5_07640), bsdtb5_09560.
2. 4-Phospho-L-aspartate => L-Aspartate 4-semialdehyde. L-Aspartate 4-semialdehyde + Orthophosphate + NADP+ <=> 4-Phospho-L-aspartate + NADPH + H+ (R02291, EC 1.2.1.11). Catalysed by aspartate-semialdehyde dehydrogenase: asd (bsdtb5_10040).
3. L-Aspartate 4-semialdehyde <=> L-Homoserine. L-Homoserine + NAD+ <=> L-Aspartate 4-semialdehyde + NADH + H+ (R01773, EC 1.1.1.3). Catalysed by homoserine dehydrogenase: bsdtb5_09540. Alternatively: L-Homoserine + NADP+ <=> L-Aspartate 4-semialdehyde + NADPH + H+ (R01775, EC 1.1.1.3). Catalysed by homoserine dehydrogenase: bsdtb5_09540.
4. L-Homoserine => O-Phospho-L-homoserine. Reaction R01771. No gene is listed for this step.
5. O-Phospho-L-homoserine => L-Threonine. O-Phospho-L-homoserine + H2O <=> L-Threonine + Orthophosphate (R01466, EC 4.2.3.1). Catalysed by threonine synthase: thrC (bsdtb5_35230).

Serine biosynthesis, glycerate-3P => serine (module M00020, partly present)
1. 3-Phospho-D-glycerate <=> 3-Phosphonooxypyruvate. 3-Phospho-D-glycerate + NAD+ <=> 3-Phosphonooxypyruvate + NADH + H+ (R01513, EC 1.1.1.95). Catalysed by D-3-phosphoglycerate dehydrogenase / 2-oxoglutarate reductase: bsdtb5_33180.
2. 3-Phosphonooxypyruvate <=> O-Phospho-L-serine. O-Phospho-L-serine + 2-Oxoglutarate <=> 3-Phosphonooxypyruvate + L-Glutamate (R04173, EC 2.6.1.52). Catalysed by phosphoserine aminotransferase: bsdtb5_33190.
3. O-Phospho-L-serine => L-Serine. Reaction R00582. No gene is listed for this step.

Further reactions
* Glycine <=> L-Serine. 5,10-Methylenetetrahydrofolate + Glycine + H2O <=> Tetrahydrofolate + L-Serine (R00945, EC 2.1.2.1). Catalysed by glycine hydroxymethyltransferase: bsdtb5_34210.
* L-Serine => Pyruvate. L-Serine <=> Pyruvate + Ammonia (R00220, EC 4.3.1.17, 4.3.1.19). Catalysed by L-serine dehydratase: bsdtb5_34580, bsdtb5_34590; threonine dehydratase: bsdtb5_27080.
* L-Threonine <=> Glycine. L-Threonine <=> Glycine + Acetaldehyde (R00751, EC 4.1.2.48). Catalysed by threonine aldolase: bsdtb5_20190.
* Aminoacetone => Methylglyoxal. Aminoacetone + H2O + Oxygen <=> Methylglyoxal + Ammonia + Hydrogen peroxide (R02529, EC 1.4.3.4). Catalysed by monoamine oxidase: bsdtb5_34570.
* Glycine <=> L-Allothreonine. L-Allothreonine <=> Glycine + Acetaldehyde (R06171, EC 4.1.2.48). Catalysed by threonine aldolase: bsdtb5_20190.
* L-Threonine => 2-Oxobutanoate. L-Threonine <=> 2-Oxobutanoate + Ammonia (R00996, EC 4.3.1.19). Catalysed by threonine dehydratase: bsdtb5_27080.
* L-Serine => L-Tryptophan. L-Serine + Indoleglycerol phosphate <=> L-Tryptophan + D-Glyceraldehyde 3-phosphate + H2O (R02722, EC 4.2.1.20). Catalysed by tryptophan synthase alpha chain: trpA (bsdtb5_37930); tryptophan synthase beta chain: trpB (bsdtb5_37940).
* D-Glycerate => 2-Phospho-D-glycerate. D-Glycerate + ATP <=> 2-Phospho-D-glycerate + ADP (R08572, EC 2.7.1.165). Catalysed by glycerate 2-kinase: garK (bsdtb5_15220).
* 2-Phospho-D-glycerate <=> 3-Phospho-D-glycerate (R01518, EC 5.4.2.12). Catalysed by 2,3-bisphosphoglycerate-independent phosphoglycerate mutase: gpmI (bsdtb5_17220); 2,3-bisphosphoglycerate-independent phosphoglycerate mutase: bsdtb5_09550.
